One subsystem of EMBL GEMs Mycobacterium salmoniphilum D16Q15, a genome-scale metabolic model of Mycobacterium salmoniphilum D16Q15: 11 reactions.
The model file names no subsystems; reactions are grouped by the subsystem or pathway that their identifiers have in BiGG, VMH, KEGG or MetaCyc, so a group may be only a fragment of its pathway.

1. Arsenate transporter (extracellular to periplasm)
   Arsenate [extracellular space] <-> Arsenate [periplasm]

2. Benzoate transport via diffusion (extracellular to periplasm)
   Benzoate [extracellular space] <-> Benzoate [periplasm]

3. Deoxyadenosine transport via diffusion (extracellular to periplasm)
   Deoxyadenosine [extracellular space] <-> Deoxyadenosine [periplasm]

4. Deoxycytidine transport via diffusion (extracellular to periplasm)
   Deoxycytidine [extracellular space] <-> Deoxycytidine [periplasm]

5. Fatty acid (dodecanoate) transport via facilitated irreversible diffusion (extracellular to periplasm)
   Dodecanoate (n-C12:0) [extracellular space] -> Dodecanoate (n-C12:0) [periplasm]

6. Deoxyuridine transport via diffusion (extracellular to periplasm)
   Deoxyuridine [extracellular space] <-> Deoxyuridine [periplasm]

7. Octadecanoate transport via facilitated irreversible diffusion (extracellular to periplasm)
   Octadecanoate (n-C18:0) [extracellular space] -> Octadecanoate (n-C18:0) [periplasm]

8. Octadecenoate (n-C18:1) transport via facilitated irreversible diffusion (extracellular to periplasm)
   Octadecenoate (n-C18:1) [extracellular space] -> Octadecenoate (n-C18:1) [periplasm]

9. Protoheme transport irreversible out via diffusion (periplasm to extracellular)
   Protoheme [periplasm] -> Protoheme [extracellular space]

10. Tetradecenoate transport via facilitated irreversible diffusion (extracellular to periplasm)
   Tetradecenoate (n-C14:1) [extracellular space] -> Tetradecenoate (n-C14:1) [periplasm]

11. Uridine transport via diffusion (extracellular to periplasm)
   Uridine [extracellular space] <-> Uridine [periplasm]

Subsystem: Transport, Outer Membrane